One subsystem of Path2Models BMID000000141280, a genome-scale metabolic model of Shewanella putrefaciens (strain CN-32 / ATCC BAA-453): 21 reactions and 32 genes.
The model assigns no subsystems; reactions are grouped by the KEGG pathway of their KEGG reaction, so a group may be only a fragment of its pathway. Arrows are two-way because the pipeline did not curate directions.

reaction | equation | compartment | EC | gene rule | PMID
Acetyl-CoA:acetyl-CoA C-acetyltransferase | CoA + acetoacetyl-CoA(4-) <=> 2 acetyl-CoA(4-) | intracellular | 2.3.1.16, 2.3.1.9 | Sputcn32_1397 | -
3-Oxopropanoate:NAD+ oxidoreductase (decarboxylating, CoA-acetylating) | CoA + 3-oxopropanoate + NAD(+) <=> NADH(2-) + CO(2) + acetyl-CoA(4-) | intracellular | 1.2.1.-, 1.2.1.18, 1.2.1.27 | Sputcn32_1083 or Sputcn32_1398 or MetaCyc_GHAP_1105_MONOMER or MetaCyc_GHAP_1422_MONOMER | -
3-Oxopropanoate:NADP+ oxidoreductase (decarboxylating, CoA-acetylating) | CO(2) + acetyl-CoA(4-) + NADPH <=> CoA + 3-oxopropanoate + NADP(+) | intracellular | 1.2.1.-, 1.2.1.18 | Sputcn32_1083 or Sputcn32_1398 | -
L-Alanine:3-oxopropanoate aminotransferase | 3-oxopropanoate + L-alanine zwitterion <=> beta-alanine zwitterion + pyruvate | intracellular | 2.6.1.18 | Sputcn32_1084 or Sputcn32_1100 or MetaCyc_GHAP_1106_MONOMER | -
beta-alanine:2-oxoglutarate aminotransferase | 3-oxopropanoate + L-glutamate <=> beta-alanine zwitterion + 2-oxoglutarate | intracellular | 2.6.1.19, 2.6.1.55 | Sputcn32_1100 or Sputcn32_1084 or MetaCyc_GHAP_1122_MONOMER | -
(2S,3R)-3-hydroxybutane-1,2,3-tricarboxylate pyruvate-lyase (succinate-forming) | pyruvate + succinate(2-) <=> (2S,3R)-3-hydroxybutane-1,2,3-tricarboxylate | intracellular | 4.1.3.30 | Sputcn32_3644 or MetaCyc_GHAP_3762_MONOMER | -
(2S,3R)-3-Hydroxybutane-1,2,3-tricarboxylate hydro-lyase | (2S,3R)-3-hydroxybutane-1,2,3-tricarboxylate <=> (Z)-but-2-ene-1,2,3-tricarboxylate + H2O | intracellular | 4.2.1.99 | Sputcn32_3409 | -
3-oxopropanoate:NADP+ oxidoreductase (CoA-malonylating) | H(+) + malonyl-CoA(5-) + NADPH <=> CoA + 3-oxopropanoate + NADP(+) | intracellular | 1.2.1.-, 1.2.1.18, 1.2.1.75 | Sputcn32_1083 or Sputcn32_1398 | -
(S)-Methylmalonate semialdehyde:NAD+ oxidoreductase (CoA-propanoylating) | CoA + NAD(+) + (S)-methylmalonate semialdehyde <=> NADH(2-) + CO(2) + propionyl-CoA(4-) | intracellular | 1.2.1.27 | Sputcn32_1083 or Sputcn32_1398 | -
Propane-1,3-diol:NAD+ 1-oxidoreductase | H(+) + NADH(2-) + propanal <=> propan-1-ol + NAD(+) | intracellular | 1.1.1.1, 1.1.1.202 | Sputcn32_0198 or MetaCyc_GHAP_1857_MONOMER or MetaCyc_GHAP_2235_MONOMER or MetaCyc_GHAP_2564_MONOMER or MetaCyc_GHAP_3357_MONOMER or MetaCyc_GHAP_3545_MONOMER or MetaCyc_GHAP_3644_MONOMER | -
propanal:NAD+ oxidoreductase (CoA-acylating) | H(+) + NADH(2-) + propionyl-CoA(4-) <=> CoA + NAD(+) + propanal | intracellular | 1.2.1.10, 1.2.1.27 | Sputcn32_0199 | -
3-Oxopropanoate:NAD+ oxidoreductase (decarboxylating, CoA-acetylating) | H(+) + NADH(2-) + (R)-methylmalonyl-CoA(5-) <=> CoA + NAD(+) + (S)-methylmalonate semialdehyde | intracellular | 1.2.1.18 | Sputcn32_1083 or Sputcn32_1398 | -
propanoyl-CoA:phosphate propanoyltransferase | CoA + propanoyl phosphate <=> propionyl-CoA(4-) + phosphate | intracellular | 2.3.1.8, 2.3.1.n10 | Sputcn32_2382 or Sputcn32_0203 | -
propanoyl-CoA:formate C-propanoyltransferase | formate + propionyl-CoA(4-) <=> CoA + 2-oxobutanoate | intracellular | 2.3.1.54 | Sputcn32_0208 or Sputcn32_2378 | -
Propionyladenylate:CoA propionyltransferase | H(+) + AMP + propionyl-CoA(4-) <=> CoA + propanoyl-AMP(1-) | intracellular | 6.2.1.1, 6.2.1.17 | Sputcn32_1721 or Sputcn32_2349 | -
ATP:propanoate adenylyltransferase | H(+) + ATP + propionate <=> diphosphate(3-) + propanoyl-AMP(1-) | intracellular | 2.8.3.1, 6.2.1.1, 6.2.1.17 | Sputcn32_1721 or Sputcn32_2349 | -
propanoyl-CoA:oxaloacetate C-propanoyltransferase (thioester-hydrolysing, 1-carboxyethyl-forming) | H2O + oxaloacetate + propionyl-CoA(4-) <=> H(+) + (2R,3S)-2-methylcitrate + CoA | intracellular | 2.3.3.5, 4.1.3.31 | Sputcn32_3645 | -
3-Hydroxypropionyl-CoA hydro-lyase | H2O + acryloyl-CoA(4-) <=> 3-hydroxypropanoyl-CoA(4-) | intracellular | 4.2.1.116, 4.2.1.17 | Sputcn32_0013 or Sputcn32_2459 | -
ATP:propanoate phosphotransferase | ATP + propionate <=> propanoyl phosphate + ADP | intracellular | 2.7.2.1, 2.7.2.15 | Sputcn32_2381 | -
Succinate:CoA ligase (ADP-forming) | ADP + phosphate + succinyl-CoA(5-) <=> CoA + succinate(2-) + ATP | intracellular | 6.2.1.4, 6.2.1.5 | Sputcn32_2266 or Sputcn32_2267 | -
Succinate:CoA ligase (GDP-forming) | H(+) + CoA + succinate(2-) + GTP <=> GDP(2-) + phosphate + succinyl-CoA(5-) | intracellular | 6.2.1.4 | Sputcn32_2266 or Sputcn32_2267 | -

Subsystem: Propanoate metabolism